Organism: Rattus norvegicus (translated from human by orthology)

Regulation collected from pathway and interaction resources:
- Irak4 acts on [this gene product] [DIP, HINT, HPRD, InnateDB, IntAct, Lit-BM-17, NetPath, PhosphoPoint, SPIKE, Wang; PMID 20485341, 24316379, 11960013, 12538665, 12860405, 15084582, 17486091, 18221795, 19167362, 20966070, 25502805, 25910212, 26871637, 12150927, 15905496, 31515488, 32296183, 17548806, 22011580, 24735611, 17507369, 16189514]
- A6JYJ6 activates [this gene product] [BioGRID, Cui2007, DIP, HINT, HPRD, InnateDB, IntAct, Lit-BM-17, SIGNOR, SPIKE, Wang; PMID 28483816, 24316379, 11526399, 11544529, 12888566, 17258210, 17583698, 18221795, 19506249, 20048342, 21334391, 21873236, 33961781, 22673208, 24265315, 25948473, 16410796, 16189514]
- Irak1 acts on [this gene product] [BioGRID, Cui2007, HINT, HPRD, InnateDB, IntAct, Macrophage, NetPath, PhosphoPoint, SPIKE, Wang; PMID 11976320, 16461741, 17920759, 10383454, 12538665, 16024789, 16951367, 17228323, 17276401, 17567694, 17785432, 21179087, 21903422, 26752465, 10854325, 12360211, 9430229, 17145710]
- A6J802 activates [this gene product] [BioGRID, Cui2007, HINT, HPRD, InnateDB, IntAct, KEGG, Lit-BM-17, Macrophage, SIGNOR, SPIKE, Wang; PMID 10952994, 12646618, 12888566, 15107846, 15728506, 17126326, 17228323, 17258210, 18221795, 19717524, 20048342, 21829704, 9625770, 11743586, 21911421, 17635639, 22664090]
- Tlr2 activates [this gene product] [Cui2007, HINT, HPRD, InnateDB, IntAct, Lit-BM-17, Macrophage, SIGNOR, SPIKE, Wang; PMID 15107846, 16482509, 16893894, 17126326, 19717524, 29990310, 20348427, 22673208, 16293622, 16798732, 22664090, 17145710]
- Il1r1 activates [this gene product] [HINT, HPRD, InnateDB, KEGG, Macrophage, NetPath, SIGNOR, Wang; PMID 12609980, 12659850, 16286016, 16354686, 19940113, 15866876, 15905496, 9430229, 17507369, 10217414]
- A6I2Q1 activates [this gene product] [Cui2007, InnateDB, KEGG, KEGG-MEDICUS, Lit-BM-17, Macrophage, SIGNOR, SPIKE, Wang; PMID 15107846, 17417641, 21911421, 12791976, 22664090, 16410796]
- A6JGM7 activates [this gene product] [Cui2007, HINT, HPRD, InnateDB, KEGG, KEGG-MEDICUS, Lit-BM-17, Macrophage, SPIKE, Wang; PMID 15107846, 16482509, 16644730, 17583698, 20855887, 16410796]
- Fadd inhibits [this gene product] [Cui2007, HINT, HPRD, InnateDB, Lit-BM-17, SPIKE, Wang; PMID 10880445, 17785432, 11828002, 21988832, 16189514]
- Irak2 (Interleukin-1 receptor-associated kinase-like 2) acts on [this gene product] [HINT, HPRD, InnateDB, NetPath, PhosphoPoint, SPIKE, Wang; PMID 10383454, 12659850, 20485341, 9374458, 17145710]
- A0A8I6AM21 activates [this gene product] [Cui2007, HINT, HPRD, InnateDB, KEGG, KEGG-MEDICUS, Macrophage, SPIKE, Wang; PMID 16482509, 12791976, 16410796]
- A6IWV7 activates [this gene product] [InnateDB, SPIKE; PMID 22685567, 24265315, 20072711]
- Il1rl1 activates [this gene product] [HPRD, SIGNOR, SPIKE; PMID 15004556, 16286016, 17145710]
- Irak3 acts on [this gene product] [HINT, HPRD, InnateDB, PhosphoPoint, SPIKE, Wang; PMID 10383454, 12150927, 17145710]
- A6J6S3 acts on [this gene product] [InnateDB, REACH, Sparser; PMID 17228323, 28439271]
- Sigirr (Single Ig IL-1-related receptor) inhibits [this gene product] [HINT, InnateDB, Wang; PMID 15866876, 20364327]
- Tlr8 activates [this gene product] [Cui2007, HPRD, InnateDB, SPIKE, Wang; PMID 16482509, 19775907]
- Btk acts on [this gene product] [HPRD, InnateDB, PhosphoPoint, SPIKE; PMID 12724322]
- Src (Proto-oncogene tyrosine-protein kinase Src) activates [this gene product] [SIGNOR; PMID 35003083]
- Tlr10 activates [this gene product] [Cui2007, HPRD, InnateDB, SPIKE, Wang; PMID 15728506]
- Signalling regulators without a cited paper, each inhibits [this gene product]: A0A8I6A5V4 [Wang]
- Signalling regulators without a cited paper, each activates (majority of sources) or inhibits [this gene product]: Il1rn [KEGG, Wang]
- A0A8I5ZMQ8 induces transcription of [this gene product] [DoRothEA-A, ORegAnno, PAZAR, DoRothEA confidence A; PMID 22951020]
- A6HJ62 induces transcription of [this gene product] [ARACNe-GTEx, TFactS, DoRothEA confidence A; PMID 7567467]
- Transcription factors without a cited paper, each regulates transcription of [this gene product]: F7EYG9 [KEGG, ReMap, DoRothEA confidence B]
- Phosphorylation at Tyr58 by Src [SIGNOR; PMID 35003083]
- Binding partners, no direction known: A0A0G2JXN7 [HPRD, InnateDB; PMID 16236719, 18188453, 24670424]; A0A0G2K3W8 [BioGRID, HINT, HPRD, InnateDB, IntAct, Lit-BM-17, SPIKE; PMID 32365080, 31776466, 33961781, 16189514, 21988832, 28514442, 35512704, 26186194]; A0A8I6APD1 [BioGRID, InnateDB, Lit-BM-17; PMID 32117091, 21988832]; F1LX35 [InnateDB, IntAct; PMID 20676093]; Il1a [NetPath, Wang; PMID 17507369]; Irf5 [HPRD, InnateDB, Lit-BM-17, Macrophage; PMID 15665823, 17018642, 16236719]; Irf7 [BioGRID, HINT, HPRD, InnateDB, Lit-BM-17; PMID 16484229, 15361868, 17018642, 18924132]; Mal [HINT, InnateDB; PMID 22485159]; [this gene product] [DIP, HINT, HPRD, InnateDB, IntAct, Lit-BM-17, NetPath; PMID 24316379, 11544529, 16482509, 17228323, 17258210, 20485341, 20966070, 21325272, 22155231, 25910212, 31930677, 31995744, 9575168, 11909531, 21516116, 21988832, 25416956, 27107012, 29892012, 32296183, 17548806, 17507369, 9374458, 9430229]; R4GNK3 [InnateDB, IntAct, Lit-BM-17; PMID 21988832]; Sarm1 [HINT, IntAct, Lit-BM-17; PMID 17258210, 26592460]; Smad3 [InnateDB, Lit-BM-17; PMID 21988832]; Stap2 [HPRD, InnateDB; PMID 16365431]; Tlr1 [Cui2007, InnateDB, Wang; PMID 19717524, 22673208]; Tlr3 [Cui2007, HPRD, InnateDB, Wang; PMID 12646618]; Tlr6 [Cui2007, InnateDB, Wang; PMID 19717524]; Tollip [Cui2007, Wang]; Usp7 [InnateDB, Lit-BM-17; PMID 21988832]

Target: Myd88
Identifier: Q6Y1S1
Protein name: Myeloid differentiation primary response protein MyD88